Carbohydrate-active enzymes of one genome, by CAZy family (locus or protein name [GenBank protein]).
Glycoside Hydrolases (GH) in 40 proteins; GlycosylTransferases (GT) in 56 proteins; Carbohydrate Esterases (CE) in 9 proteins; Carbohydrate-Binding Modules (CBM) in 7 proteins

GH1 (2): J6K27_002697 [QTS02965.1]; J6K27_003212 [QTS03384.1]
GH2 (1): J6K27_004152 [QTR98950.1]
GH3 (2): J6K27_003651 [QTR98514.1]; J6K27_001063 [QTS01462.1]
GH5 (2): J6K27_002512 [QTS02790.1]; J6K27_005480 [QTS00178.1]
GH13 (3): J6K27_003750 [QTR98594.1]; J6K27_003264 (TreY) [QTR98166.1]; J6K27_003671 [QTR98530.1]
GH15 (2): J6K27_000740 (OtsB) [QTS01173.1]; J6K27_003600 [QTR98465.1]
GH16 (2): J6K27_001316 [QTS01696.1]; J6K27_001315 [QTS01695.1]
GH25 (2): J6K27_005767 [QTS00442.1]; J6K27_003464 [QTR98344.1]
GH43 (1): J6K27_000275 [QTS00760.1]
GH57 (1): J6K27_002286 [QTS03312.1]
GH63 (1): J6K27_005768 [QTS00443.1]
GH71 (2): J6K27_000755 [QTS03195.1]; J6K27_004136 [QTR98935.1]
GH76 (1): J6K27_001397 [QTS01772.1]
GH183 (3): J6K27_003702 [QTS03419.1]; J6K27_005253 [QTR99966.1]; J6K27_005245 [QTR99959.1]
GH184 (1): J6K27_005929 [QTS03592.1]
GHnc (9): J6K27_002199 [QTS02507.1]; J6K27_003997 [QTS03442.1]; J6K27_003998 [QTR98814.1]; J6K27_004472 [QTR99248.1]; J6K27_004046 [QTR98857.1]; J6K27_004129 [QTR98929.1]; J6K27_001276 [QTS01659.1]; J6K27_004105 [QTR98910.1]; J6K27_000855 [QTS01277.1]
GHnc+CBM50 (1): J6K27_002752 [QTS03344.1]
GT1 (2): J6K27_002592 [QTS02865.1]; J6K27_001003 [QTS01413.1]
GT2 (16): J6K27_002368 [QTS02659.1]; J6K27_002115 [QTS02434.1]; J6K27_000260 [QTS03160.1]; J6K27_000221 [QTS03157.1]; J6K27_001298 [QTS01678.1]; J6K27_001279 [QTS01662.1]; J6K27_003547 [QTR98414.1]; J6K27_001287 [QTS01668.1]; J6K27_001286 [QTS01667.1]; J6K27_001308 [QTS01688.1]; J6K27_000259 [QTS00747.1]; J6K27_001814 [QTS02158.1]; J6K27_001795 (MftF) [QTS02141.1]; J6K27_001834 [QTS02176.1]; J6K27_000263 [QTS00750.1]; J6K27_000956 [QTS01373.1]
GT2+GT2 (1): J6K27_001312 [QTS01692.1]
GT4 (15): J6K27_001604 (MshA) [QTS03262.1]; J6K27_002285 [QTS02584.1]; J6K27_002710 [QTS02970.1]; J6K27_001282 [QTS03238.1]; J6K27_004143 [QTR98942.1]; J6K27_004006 (GlgA) [QTR98821.1]; J6K27_001692 [QTS02047.1]; J6K27_001569 [QTS01929.1]; J6K27_001296 [QTS01676.1]; J6K27_001053 [QTS01453.1]; J6K27_004147 [QTR98946.1]; J6K27_001299 [QTS01679.1]; J6K27_001311 [QTS01691.1]; J6K27_003341 [QTR98237.1]; J6K27_001285 [QTS01666.1]
GT20 (2): J6K27_001258 [QTS01642.1]; J6K27_000922 [QTS01343.1]
GT26 (1): J6K27_001300 [QTS01680.1]
GT28 (1): J6K27_003309 (MurG) [QTR98207.1]
GT35 (1): J6K27_003749 (GlgP) [QTR98593.1]
GT39 (1): J6K27_004222 [QTS03460.1]
GT51 (3): J6K27_000485 [QTS03174.1]; J6K27_005662 [QTS03559.1]; J6K27_005722 [QTS00398.1]
GT53 (3): J6K27_003211 [QTS03383.1]; J6K27_000236 [QTS03159.1]; J6K27_000235 [QTS00724.1]
GT81 (1): J6K27_004011 [QTR98826.1]
GT85 (1): J6K27_000243 [QTS00731.1]
GT87 (3): J6K27_002808 [QTS03057.1]; J6K27_001764 [QTS02110.1]; J6K27_000394 [QTS00863.1]
GT89 (1): J6K27_000224 [QTS03158.1]
GT119 (3): J6K27_003310 (FtsW) [QTR98208.1]; J6K27_004605 (FtsW) [QTS03482.1]; J6K27_000035 [QTS00540.1]
GTnc (1): J6K27_001239 [QTS01623.1]
CE1 (4): J6K27_005193 [QTS03521.1]; J6K27_000226 [QTS00715.1]; J6K27_003388 [QTR98276.1]; J6K27_000225 [QTS00714.1]
CE4 (1): J6K27_004595 (PuuE) [QTR99362.1]
CE9 (2): J6K27_000905 [QTS01326.1]; J6K27_003821 [QTR98657.1]
CE14 (2): J6K27_004102 (McA) [QTS03452.1]; J6K27_004035 (MshB) [QTR98847.1]
CBM48+GH13 (4): J6K27_002276 (GlgX) [QTS02575.1]; J6K27_003751 (GlgB) [QTR98595.1]; J6K27_003281 (TreZ) [QTR98182.1]; J6K27_003263 (GlgX) [QTR98165.1]
CBM50 (2): J6K27_001209 [QTS03233.1]; J6K27_003862 [QTR98695.1]

Together, these records describe Rhodococcus qingshengii CL-05.